Pyridoxal 5'-phosphate salvage in Brevibacterium linens

Class: Cofactor metabolism. Proteins placed by automatic annotation (unreviewed entries).

Sub-pathway: pyridoxal 5'-phosphate from pyridoxine 5'-phosphate
Step 1 of 1: pyridoxal 5'-phosphate synthase (EC 1.4.3.5). Genes: pdxH (AE0388_1461, A0A0B9AUM6)
  pyridoxine 5'-phosphate + O2 = pyridoxal 5'-phosphate + H2O2 [RHEA:15149]
  pyridoxamine 5'-phosphate + O2 + H2O = pyridoxal 5'-phosphate + H2O2 + NH4(+) [RHEA:15817]
